NAD(+) biosynthesis in Nocardioides jishulii

Class: Cofactor biosynthesis. Proteins placed by automatic annotation (unreviewed entries).

Sub-pathway: iminoaspartate from L-aspartate (oxidase route)
Step 1 of 1: L-aspartate oxidase (EC 1.4.3.16). Genes: FC770_04420 (A0A4U2YTW1)
  L-aspartate + O2 = iminosuccinate + H2O2 [RHEA:25876]

Sub-pathway: nicotinate D-ribonucleotide from nicotinate
Step 1 of 1: nicotinate phosphoribosyltransferase (EC 6.3.4.21). Genes: FC770_10965 (A0A4U2YKP3)
  5-phospho-alpha-D-ribose 1-diphosphate + nicotinate + ATP + H2O = nicotinate beta-D-ribonucleotide + ADP + phosphate + diphosphate [RHEA:36163]

Sub-pathway: quinolinate from L-kynurenine
Step 2 of 3: kynureninase (EC 3.7.1.3). Genes: kynU (FC770_03460, A0A4U2YUX9)
  L-kynurenine + H2O = anthranilate + L-alanine + H(+) [RHEA:16813]
  3-hydroxy-L-kynurenine + H2O = 3-hydroxyanthranilate + L-alanine + H(+) [RHEA:25143]

Sub-pathway: quinolinate from iminoaspartate
Step 1 of 1: quinolinate synthase (EC 2.5.1.72). Genes: nadA (FC770_12510, A0A4U2YM18)
  iminosuccinate + dihydroxyacetone phosphate = quinolinate + phosphate + 2 H2O + H(+) [RHEA:25888]

Sub-pathway: nicotinate D-ribonucleotide from quinolinate
Step 1 of 1: nicotinate-nucleotide diphosphorylase (carboxylating) (EC 2.4.2.19). Genes: nadC (FC770_04425, A0A4U2YS99)
  nicotinate beta-D-ribonucleotide + CO2 + diphosphate = quinolinate + 5-phospho-alpha-D-ribose 1-diphosphate + 2 H(+) [RHEA:12733]

Sub-pathway: deamido-NAD(+) from nicotinate D-ribonucleotide
Step 1 of 1: nicotinate-nucleotide adenylyltransferase (EC 2.7.7.18). Genes: nadD (FC770_14255, A0A4U2YI28)
  nicotinate beta-D-ribonucleotide + ATP + H(+) = deamido-NAD(+) + diphosphate [RHEA:22860]

Sub-pathway: NAD(+) from deamido-NAD(+) (L-Gln route)
Step 1 of 1: NAD(+) synthase (glutamine-hydrolyzing) (EC 6.3.5.1). Genes: nadE (FC770_10010, A0A4U2YPW7)
  deamido-NAD(+) + L-glutamine + ATP + H2O = L-glutamate + AMP + diphosphate + NAD(+) + H(+) [RHEA:24384]

Not placed at a step:
Other members. Genes: FC770_11705 (A0A4U2YLQ8)
